A KEGG organism pathway
Organism: Streptomyces globisporus (Prokaryotes > Bacteria > Actinomycetota > Streptomyces)
Derived from the reference map by orthology, which does not show that the pathway is active here.

Reaction sequence 1 (genes listed for only part of it)
Step 1: L-Aspartate => 4-Phospho-L-aspartate. ATP + L-Aspartate <=> ADP + 4-Phospho-L-aspartate (R00480, EC 2.7.2.4). Catalysed by aspartate kinase: WQO_18895.
Step 2: 4-Phospho-L-aspartate => L-Aspartate 4-semialdehyde. L-Aspartate 4-semialdehyde + Orthophosphate + NADP+ <=> 4-Phospho-L-aspartate + NADPH + H+ (R02291, EC 1.2.1.11). Catalysed by aspartate-semialdehyde dehydrogenase: WQO_11020, WQO_18900.
Step 3: L-Aspartate 4-semialdehyde <=> L-Homoserine. L-Homoserine + NAD+ <=> L-Aspartate 4-semialdehyde + NADH + H+ (R01773, EC 1.1.1.3). Catalysed by homoserine dehydrogenase: WQO_24605. Alternatively: L-Homoserine + NADP+ <=> L-Aspartate 4-semialdehyde + NADPH + H+ (R01775, EC 1.1.1.3). Catalysed by homoserine dehydrogenase: WQO_24605.
Step 4: L-Homoserine <=> O-Succinyl-L-homoserine. Succinyl-CoA + L-Homoserine <=> CoA + O-Succinyl-L-homoserine (R01777, EC 2.3.1.46). Catalysed by homoserine O-acetyltransferase/O-succinyltransferase: WQO_01865.
Step 5: O-Succinyl-L-homoserine => L-Cystathionine. O-Succinyl-L-homoserine + L-Cysteine <=> L-Cystathionine + Succinate (R03260, EC 2.5.1.48). Catalysed by cystathionine gamma-synthase: WQO_22575.
Step 6: From the product of step 3: L-Homoserine => O-Phospho-L-homoserine. ATP + L-Homoserine <=> ADP + O-Phospho-L-homoserine (R01771, EC 2.7.1.39). Catalysed by homoserine kinase: WQO_24615.
Step 7: O-Phospho-L-homoserine => L-Cystathionine. Reaction R13363. No gene is listed for this step.
Step 8: L-Cystathionine => L-Homocysteine. L-Cystathionine + H2O <=> L-Homocysteine + Ammonia + Pyruvate (R01286, EC 4.4.1.13). Catalysed by cysteine-S-conjugate beta-lyase: WQO_18390; cysteine-S-conjugate beta-lyase: WQO_18630.
Step 9: L-Homocysteine => L-Methionine. 5-Methyltetrahydrofolate + L-Homocysteine <=> Tetrahydrofolate + L-Methionine (R00946, EC 2.1.1.13). Catalysed by 5-methyltetrahydrofolate--homocysteine methyltransferase: WQO_06045. Alternatively: 5-Methyltetrahydropteroyltri-L-glutamate + L-Homocysteine <=> Tetrahydropteroyltri-L-glutamate + L-Methionine (R04405, EC 2.1.1.14). Catalysed by 5-methyltetrahydropteroyltriglutamate--homocysteine methyltransferase: WQO_29265.

Reaction sequence 2
Step 1: L-Methionine => S-Adenosyl-L-methionine. Orthophosphate + Diphosphate + S-Adenosyl-L-methionine <=> ATP + L-Methionine + H2O (R00177, EC 2.5.1.6). Catalysed by S-adenosylmethionine synthetase: WQO_05105.
Step 2: S-Adenosyl-L-methionine => S-Adenosyl-L-homocysteine. S-Adenosyl-L-methionine + DNA cytosine <=> S-Adenosyl-L-homocysteine + 5-Methylcytosine in DNA (R04858, EC 2.1.1.37). Catalysed by DNA (cytosine-5)-methyltransferase 1: WQO_12155, WQO_19010, WQO_19130, WQO_21170.
Step 3: S-Adenosyl-L-homocysteine => L-Homocysteine. S-Adenosyl-L-homocysteine + H2O <=> Adenosine + L-Homocysteine (R00192, EC 3.13.2.1). Catalysed by adenosylhomocysteinase: WQO_12955.
Step 4: L-Serine + L-Homocysteine => L-Cystathionine. L-Serine + L-Homocysteine <=> L-Cystathionine + H2O (R01290, EC 4.2.1.22). Catalysed by cystathionine beta-synthase: WQO_13265.

Further reactions
  S-Adenosylmethioninamine => 5'-Methylthioadenosine. S-Adenosylmethioninamine + Putrescine <=> 5'-Methylthioadenosine + Spermidine (R01920, EC 2.5.1.16). Catalysed by spermidine synthase: WQO_18605.
  5'-Methylthioadenosine => S-Methyl-5-thio-D-ribose 1-phosphate. 5'-Methylthioadenosine + Orthophosphate <=> Adenine + S-Methyl-5-thio-D-ribose 1-phosphate (R01402, EC 2.4.2.28). Catalysed by 5'-methylthioadenosine phosphorylase: WQO_14045; purine-nucleoside/S-methyl-5'-thioadenosine phosphorylase / adenosine deaminase: WQO_08195.
  S-Methyl-5-thio-D-ribose 1-phosphate <=> S-Methyl-5-thio-D-ribulose 1-phosphate (R04420, EC 5.3.1.23). Catalysed by methylthioribose-1-phosphate isomerase: WQO_12895.
  L-Cystathionine <=> L-Cysteine. L-Cystathionine + H2O <=> L-Cysteine + Ammonia + 2-Oxobutanoate (R01001, EC 4.4.1.1). Catalysed by cystathionine gamma-lyase: WQO_17420.
  O-Acetyl-L-serine + Hydrogen sulfide => L-Cysteine. O-Acetyl-L-serine + Hydrogen sulfide <=> L-Cysteine + Acetate (R00897, EC 2.5.1.47). Catalysed by cysteine synthase: WQO_02350.
  L-Methionine => Methanethiol. L-Methionine + H2O <=> Methanethiol + Ammonia + 2-Oxobutanoate (R00654, EC 4.4.1.11). Catalysed by methionine-gamma-lyase: WQO_04305.
  Methanethiol => L-Methionine. O-Acetyl-L-homoserine + Methanethiol <=> L-Methionine + Acetate (R00651, EC 2.5.1.49). Catalysed by O-acetylhomoserine (thiol)-lyase: WQO_01860.
  L-Homocysteine => L-Methionine. S-Methyl-L-methionine + L-Homocysteine <=> 2 L-Methionine (R11063, EC 2.1.1.10). Catalysed by homocysteine S-methyltransferase: WQO_27465.
  L-Homoserine => O-Acetyl-L-homoserine. Acetyl-CoA + L-Homoserine <=> CoA + O-Acetyl-L-homoserine (R01776, EC 2.3.1.31). Catalysed by homoserine O-acetyltransferase/O-succinyltransferase: WQO_01865.
  O-Acetyl-L-homoserine => L-Homocysteine. O-Acetyl-L-homoserine + Hydrogen sulfide <=> L-Homocysteine + Acetate (R01287, EC 2.5.1.49). Catalysed by O-acetylhomoserine (thiol)-lyase: WQO_01860.
  O-Acetyl-L-homoserine => L-Homocysteine. O-Acetyl-L-homoserine + Thiosulfate + Thioredoxin + H+ <=> L-Homocysteine + Sulfite + Thioredoxin disulfide + Acetate (R02026). Catalysed by cystathionine gamma-synthase: WQO_22575; O-acetylhomoserine (thiol)-lyase: WQO_01860.
  O-Acetyl-L-homoserine => L-Cystathionine. O-Acetyl-L-homoserine + L-Cysteine <=> L-Cystathionine + Acetate (R03217, EC 2.5.1.48). Catalysed by cystathionine gamma-synthase: WQO_22575.
  O-Succinyl-L-homoserine => 2-Oxobutanoate. O-Succinyl-L-homoserine + H2O <=> 2-Oxobutanoate + Succinate + Ammonia (R00999, EC 2.5.1.48). Catalysed by cystathionine gamma-synthase: WQO_22575.
  2-Oxobutanoate <=> (S)-2-Aminobutanoate. (S)-2-Aminobutanoate + 2-Oxoglutarate <=> 2-Oxobutanoate + L-Glutamate (R10991, EC 2.6.1.42). Catalysed by branched-chain amino acid aminotransferase: WQO_05450, WQO_25550.
  (S)-2-Aminobutanoate => gamma-L-Glutamyl-L-2-aminobutyrate. ATP + L-Glutamate + (S)-2-Aminobutanoate <=> ADP + Orthophosphate + gamma-L-Glutamyl-L-2-aminobutyrate (R10993, EC 6.3.2.2). Catalysed by glutamate---cysteine ligase: WQO_31715.
  O-Succinyl-L-homoserine => L-Homocysteine. O-Succinyl-L-homoserine + Hydrogen sulfide <=> L-Homocysteine + Succinate (R01288, EC 2.5.1.48). Catalysed by cystathionine gamma-synthase: WQO_22575.
  L-Cysteine <=> Pyruvate. L-Cysteine + H2O <=> Hydrogen sulfide + Pyruvate + Ammonia (R00782, EC 4.4.1.1, 4.4.1.13, 4.4.1.28). Catalysed by cystathionine gamma-lyase: WQO_17420; cysteine-S-conjugate beta-lyase: WQO_18390; cysteine-S-conjugate beta-lyase: WQO_18630; L-cysteine desulfidase: WQO_02350.
  3-Sulfino-L-alanine <=> L-Alanine + Sulfur dioxide (R00863, EC 4.1.1.12). Catalysed by aspartate 4-decarboxylase: WQO_11875.
  3-Sulfino-L-alanine => 3-Sulfinylpyruvate. 3-Sulfino-L-alanine + 2-Oxoglutarate <=> 3-Sulfinylpyruvate + L-Glutamate (R02619, EC 2.6.1.1). Catalysed by aspartate aminotransferase: WQO_21275.
  Mercaptopyruvate => Pyruvate. Mercaptopyruvate + Thioredoxin <=> Hydrogen sulfide + Pyruvate + Thioredoxin disulfide (R03105, EC 2.8.1.2). Catalysed by thiosulfate/3-mercaptopyruvate sulfurtransferase: WQO_15790, WQO_18380, WQO_27125.
  L-Cysteine <=> Mercaptopyruvate. L-Cysteine + 2-Oxoglutarate <=> Mercaptopyruvate + Glutamate (R00896, EC 2.6.1.1). Catalysed by aspartate aminotransferase: WQO_21275.
  L-Cysteate <=> 3-Sulfopyruvate. L-Cysteate + 2-Oxoglutarate <=> 3-Sulfopyruvate + L-Glutamate (R02433, EC 2.6.1.1). Catalysed by aspartate aminotransferase: WQO_21275.
  L-Cysteine <=> D-Cysteine (R00903, EC 5.1.1.10). Catalysed by amino-acid racemase: WQO_32705.
  L-Cystine => Thiocysteine. L-Cystine + H2O <=> Pyruvate + Ammonia + Thiocysteine (R02408, EC 4.4.1.1, 4.4.1.13). Catalysed by cystathionine gamma-lyase: WQO_17420; cysteine-S-conjugate beta-lyase: WQO_18390; cysteine-S-conjugate beta-lyase: WQO_18630.
  L-Serine => Dehydroalanine. L-Serine <=> Dehydroalanine + H2O (R00590, EC 4.3.1.17). Catalysed by L-serine dehydratase: WQO_25260.
  O-Phospho-L-serine <=> 3-Phosphonooxypyruvate. O-Phospho-L-serine + 2-Oxoglutarate <=> 3-Phosphonooxypyruvate + L-Glutamate (R04173, EC 2.6.1.52). Catalysed by phosphoserine aminotransferase: WQO_20195.
  3-Phosphonooxypyruvate <=> 3-Phospho-D-glycerate. 3-Phospho-D-glycerate + NAD+ <=> 3-Phosphonooxypyruvate + NADH + H+ (R01513, EC 1.1.1.95). Catalysed by D-3-phosphoglycerate dehydrogenase / 2-oxoglutarate reductase: WQO_25495, WQO_33395.
  O-Phospho-L-serine => L-Cysteine. O-Phospho-L-serine + Hydrogen sulfide <=> L-Cysteine + Orthophosphate (R07274, EC 2.5.1.47). Catalysed by cysteine synthase: WQO_02350.
  O-Phospho-L-serine => S-Sulfo-L-cysteine. O-Phospho-L-serine + Thiosulfate <=> S-Sulfo-L-cysteine + Orthophosphate (R12092, EC 2.8.5.1). Catalysed by S-sulfo-L-cysteine synthase (3-phospho-L-serine-dependent): WQO_01640.
  (2R)-3-Sulfolactate <=> 3-Sulfopyruvate. (2R)-3-Sulfolactate + NAD+ <=> 3-Sulfopyruvate + NADH + H+ (R07136, EC 1.1.1.37). Catalysed by malate dehydrogenase: WQO_22020.

Compounds on the reference map, across all species
S-Adenosyl-L-methionine; S-Adenosyl-L-homocysteine; Pyruvate; L-Alanine; L-Aspartate; Glutathione; Sulfate; L-Serine; L-Methionine; Sulfite; L-Cysteine; 2-Oxobutanoate; L-Homocysteine; 5'-Methylthioadenosine; 3-Phospho-D-glycerate; L-Homoserine; Hydrogen sulfide; Methanethiol; L-Aspartate 4-semialdehyde; L-Cystine; L-Cysteate; 3-Sulfino-L-alanine; D-Cysteine; Mercaptopyruvate; O-Acetyl-L-serine; O-Phospho-L-serine; O-Acetyl-L-homoserine; O-Succinyl-L-homoserine; S-Adenosylmethioninamine; 4-Methylthio-2-oxobutanoic acid; 1-Aminocyclopropane-1-carboxylate; L-Homocystine; Thiocysteine; Dehydroalanine; L-Cystathionine; (S)-2-Aminobutanoate; L-Methionine S-oxide; 4-Phospho-L-aspartate; 5-Methylthio-D-ribose; N-Formylmethionine; 3-Phosphonooxypyruvate; S-Inosyl-L-homocysteine; S-Ribosyl-L-homocysteine; S-Methyl-5-thio-D-ribose 1-phosphate; S-Methyl-5-thio-D-ribulose 1-phosphate; Nicotianamine; Aminoacyl-L-methionine; S-Glutathionyl-L-cysteine; 3-Sulfinylpyruvate; 3-Sulfopyruvate; 3-Mercaptolactate; S-Sulfo-L-cysteine; Ethylene; 3-(Methylthio)propanoate; Sulfur dioxide; 1-Deoxy-D-xylulose 5-phosphate; HSO3-; (S)-3-Sulfolactate; (2R)-3-Sulfolactate; 1,2-Dihydroxy-5-(methylthio)pent-1-en-3-one; 2,3-Diketo-5-methylthiopentyl-1-phosphate; 2-Hydroxy-3-keto-5-methylthiopentenyl-1-phosphate; N-Acyl-L-homoserine lactone; 5'-S-Methyl-5'-thioinosine; gamma-L-Glutamyl-L-2-aminobutyrate; Ophthalmate; S-Methyl-1-thio-D-xylulose 5-phosphate

Name of this pathway: Cysteine and methionine metabolism - Streptomyces globisporus
KEGG pathway sgb00270
Class: Metabolism > Amino acid metabolism

Cysteine and methionine are sulfur-containing amino acids. Cysteine is synthesized from serine through different pathways in different organism groups. In bacteria and plants, cysteine is converted from serine (via acetylserine) by transfer of hydrogen sulfide. In animals, methionine-derived homocysteine is used as sulfur source and its condensation product with serine (cystathionine) is converted to cysteine. Cysteine is metabolized to pyruvate in multiple routes. Methionine is an essential amino acid, which animals cannot synthesize. In bacteria and plants, methionine is synthesized from aspartate. S-Adenosylmethionine (SAM), synthesized from methionine and ATP, is a methyl group donor in many important transfer reactions including DNA methylation for regulation of gene expression. SAM may also be used to regenerate methionine in the methionine salvage pathway.

Modules complete in this genome
  Methionine degradation (M00035)
  Cysteine biosynthesis, homocysteine + serine => cysteine (M00338)
  Methionine biosynthesis, aspartate => homoserine => methionine (M00017)

Related pathways
  Glycolysis / Gluconeogenesis; Alanine, aspartate and glutamate metabolism; Glycine, serine and threonine metabolism; Valine, leucine and isoleucine biosynthesis; Taurine and hypotaurine metabolism; Glutathione metabolism; Pyruvate metabolism; Propanoate metabolism; Pantothenate and CoA biosynthesis; Terpenoid backbone biosynthesis; Sulfur metabolism
